# Toluene degradation - Acidovorax radicis
KEGG pathway arad00623
Organism: Acidovorax radicis (Prokaryotes > Bacteria > Betaproteobacteria > Acidovorax)
The steps and any description are KEGG's general ones. This genome's genes are matched to them by orthology.
Class: Metabolism > Xenobiotics biodegradation and metabolism

Reactions:
* 4-Methylcatechol => 3-Methyl-cis,cis-hexadienedioate. 4-Methylcatechol + Oxygen <=> 3-Methyl-cis,cis-hexadienedioate (R05299, EC 1.13.11.1). Catalysed by catechol 1,2-dioxygenase: KI609_14820.
* 3-Methyl-cis,cis-hexadienedioate => 4-Methylmuconolactone. 4-Methylmuconolactone <=> 3-Methyl-cis,cis-hexadienedioate (R05300, EC 5.5.1.1). Catalysed by muconate cycloisomerase: KI609_14805.
* 3-Methyl-cis,cis-hexadienedioate <=> 3-Methylmuconolactone (R09229, EC 5.5.1.1). Catalysed by muconate cycloisomerase: KI609_14805.
* 3-Chloro-2-methyldienelactone => 3-Chloro-2-methylmaleylacetate. 3-Chloro-2-methyldienelactone + H2O <=> 3-Chloro-2-methylmaleylacetate (R09220, EC 3.1.1.45). Catalysed by carboxymethylenebutenolidase: KI609_06625.
* 2-Chloro-5-methyl-cis-dienelactone => 2-Chloro-5-methylmaleylacetate. 2-Chloro-5-methyl-cis-dienelactone + H2O <=> 2-Chloro-5-methylmaleylacetate (R09222, EC 3.1.1.45). Catalysed by carboxymethylenebutenolidase: KI609_06625.
